Pathway: Glycosaminoglycan biosynthesis - heparan sulfate / heparin - Hippoglossus stenolepis (Pacific halibut)
KEGG pathway hsp00534
Organism: Hippoglossus stenolepis (Pacific halibut) (Eukaryotes > Animals > Fishes > other Teleostei)
Derived from the reference map by orthology, which does not show that the pathway is active here.
Class: Metabolism > Glycan biosynthesis and metabolism

Glycosaminoglycan biosynthesis, linkage tetrasaccharide (module M00057, complete in this genome)
Step 1: [Protein]-L-serine => (Xyl)1 (Ser)1. UDP-D-xylose + [Protein]-L-serine <=> UDP + G00154 (R05925, EC 2.4.2.26). Catalysed by protein xylosyltransferase: xylt1 (118121504), xylt2 (118123255), 118124101.
Step 2: (Xyl)1 (Ser)1 => (Gal)1 (Xyl)1 (Ser)1. UDP-D-galactose + G00154 <=> UDP + G00155 (R05926, EC 2.4.1.133). Catalysed by xylosylprotein 4-beta-galactosyltransferase: b4galt7 (118112723).
Step 3: (Gal)1 (Xyl)1 (Ser)1 => (Gal)2 (Xyl)1 (Ser)1. UDP-D-galactose + G00155 <=> UDP + G00156 (R05927, EC 2.4.1.134). Catalysed by galactosylxylosylprotein 3-beta-galactosyltransferase: b3galt6 (118105344).
Step 4: (Gal)2 (Xyl)1 (Ser)1 => (Gal)2 (GlcA)1 (Xyl)1 (Ser)1. UDP-D-glucuronate + G00156 <=> UDP + G00157 (R05928, EC 2.4.1.135). Catalysed by galactosylgalactosylxylosylprotein 3-beta-glucuronosyltransferase 3: b3gat3 (118102862).

Glycosaminoglycan biosynthesis, heparan sulfate backbone (module M00059, complete in this genome)
Step 1: (Gal)2 (GlcA)1 (Xyl)1 (Ser)1 => (Gal)2 (GlcA)1 (GlcNAc)1 (Xyl)1 (Ser)1. UDP-N-acetyl-D-glucosamine + G00157 <=> UDP + G00162 (R05930, EC 2.4.1.223). Catalysed by alpha-1,4-N-acetylglucosaminyltransferase EXTL2: extl2 (118117566); alpha-1,4-N-acetylglucosaminyltransferase EXTL3: extl3 (118099325).
Step 2: (Gal)2 (GlcA)1 (GlcNAc)1 (Xyl)1 (Ser)1 => (Gal)2 (GlcA)2 (GlcNAc)1 (Xyl)1 (Ser)1. UDP-D-glucuronate + G00162 <=> UDP + G00163 (R05935, EC 2.4.1.225). Catalysed by glucuronyl/N-acetylglucosaminyl transferase EXT1: 118099670, 118113668, 118124559, ext1b (118124711); glucuronyl/N-acetylglucosaminyl transferase EXT2: ext2 (118109144).
Step 3: (Gal)2 (GlcA)2 (GlcNAc)1 (Xyl)1 (Ser)1 => (Gal)2 (GlcA)2 (GlcNAc)2 (Xyl)1 (Ser)1. UDP-N-acetyl-D-glucosamine + G00163 <=> UDP + G00164 (R05936, EC 2.4.1.224). Catalysed by alpha-1,4-N-acetylglucosaminyltransferase EXTL3: extl3.

Further reactions
  G00164 + UDP-D-glucuronate <=> G00165 + UDP (R10138, EC 2.4.1.225). Catalysed by glucuronyl/N-acetylglucosaminyl transferase EXT1: 118099670, 118113668, 118124559, ext1b; glucuronyl/N-acetylglucosaminyl transferase EXT2: ext2.
  G00165 + UDP-N-acetyl-D-glucosamine <=> G13062 + UDP (R10139, EC 2.4.1.224). Catalysed by glucuronyl/N-acetylglucosaminyl transferase EXT1: 118099670, 118113668, 118124559, ext1b; glucuronyl/N-acetylglucosaminyl transferase EXT2: ext2.

Other genes on the map
  hs3st1 (118112823): heparan sulfate glucosamine 3-O-sulfotransferase 1 [K01024; EC 2.8.2.23]
  hs3st1l2 (118114532): heparan sulfate (glucosamine) 3-O-sulfotransferase 1-like 2 [K01024; EC 2.8.2.23]
  hs3st1l1 (118118643): heparan sulfate (glucosamine) 3-O-sulfotransferase 1-like1 [K01024; EC 2.8.2.23]
  glceb (118109205): D-glucuronyl C5-epimerase B [K01793; EC 5.1.3.17]
  hs2st1a (118118239): heparan sulfate 2-O-sulfotransferase HS2ST1 [K02513; EC 2.8.2.-]
  hs2st1b (118121220): heparan sulfate 2-O-sulfotransferase HS2ST1 [K02513; EC 2.8.2.-]
  hs6st1a (118116583): heparan sulfate 6-O-sulfotransferase HS6ST1 [K02514; EC 2.8.2.-]
  ndst1a (118112185): bifunctional heparan sulfate N-deacetylase/N-sulfotransferase 1 [K02576; EC 3.5.1.-, 2.8.2.8]
  ndst2a (118118993): bifunctional heparan sulfate N-deacetylase/N-sulfotransferase 2 [K02577; EC 3.5.1.-, 2.8.2.8]
  ndst3 (118125751): bifunctional heparan sulfate N-deacetylase/N-sulfotransferase 4 isoform X1 [K02579; EC 3.5.1.-, 2.8.2.8]
  118100170: heparan sulfate glucosamine 3-O-sulfotransferase 2 [K07808; EC 2.8.2.29]
  hs3st2 (118123537): heparan sulfate glucosamine 3-O-sulfotransferase 2 [K07808; EC 2.8.2.29]
  118100094: heparan sulfate glucosamine 3-O-sulfotransferase 3A1 [K07809; EC 2.8.2.30]
  hs3st3b1b (118100965): heparan sulfate glucosamine 3-O-sulfotransferase 3B1b [K07809; EC 2.8.2.30]
  hs3st3l (118101064): heparan sulfate (glucosamine) 3-O-sulfotransferase 3-like [K07809; EC 2.8.2.30]
  hs3st3b1a (118124069): heparan sulfate glucosamine 3-O-sulfotransferase 3B1a [K07809; EC 2.8.2.30]
  hs6st2 (118112751): heparan sulfate 6-O-sulfotransferase HS6ST2 [K08102; EC 2.8.2.-]
  118103250: heparan sulfate 6-O-sulfotransferase HS6ST3 [K08103; EC 2.8.2.-]
  hs6st3b (118119672): heparan sulfate 6-O-sulfotransferase HS6ST3 [K08103; EC 2.8.2.-]
  118099494: heparan sulfate glucosamine 3-O-sulfotransferase 5 [K08104; EC 2.8.2.23]

Modules complete in this genome
  Glycosaminoglycan biosynthesis, linkage tetrasaccharide (M00057)
  Glycosaminoglycan biosynthesis, heparan sulfate backbone (M00059)
